Other glycan degradation - Shewanella halifaxensis
KEGG pathway shl00511
Organism: Shewanella halifaxensis (Prokaryotes > Bacteria > other Gammaproteobacteria > Shewanella)
Derived from the reference map by orthology, which does not show that the pathway is active here.
Class: Metabolism > Glycan biosynthesis and metabolism

[Genes]
* Shal_0667: Beta-galactosidase [K01190; EC 3.2.1.23]
* Shal_1148: Beta-N-acetylhexosaminidase [K12373; EC 3.2.1.52]
